One subsystem of EMBL GEMs Budvicia aquatica DSM 5075 ATCC 35567, a genome-scale metabolic model of Budvicia aquatica DSM 5075 ATCC 35567: 225 reactions and 27 genes (part 2 of 2).
The model file names no subsystems; reactions are grouped by the subsystem or pathway that their identifiers have in BiGG, VMH, KEGG or MetaCyc, so a group may be only a fragment of its pathway.

117. Lysophospholipase L2 (2-acylglycerophosphotidate, n-C14:1), EC 3.1.1.5
   2-tetradec-7-enoyl-sn-glycerol 3-phosphate + H2O => Glycerol 3-phosphate + 2 H+ + Tetradecenoate (n-C14:1)  (cytosol)
   Genes: WP_036015423.1

118. Lysophospholipase L2 (2-acylglycerophosphotidate, n-C16:0), EC 3.1.1.5
   2-hexadecanoyl-sn-glycerol 3-phosphate + H2O => Glycerol 3-phosphate + 2 H+ + Hexadecanoate (n-C16:0)  (cytosol)
   Genes: WP_036015423.1

119. Lysophospholipase L2 (2-acylglycerophosphotidate, n-C16:1)
   2-hexadec-9-enoyl-sn-glycerol 3-phosphate + H2O => Glycerol 3-phosphate + 2 H+ + Hexadecenoate (n-C16:1)  (cytosol)
   Genes: WP_036015423.1

120. Lysophospholipase L2 (2-acylglycerophosphotidate, n-C18:0), EC 3.1.1.5
   2-octadecanoyl-sn-glycerol 3-phosphate + H2O => Glycerol 3-phosphate + 2 H+ + Octadecanoate (n-C18:0)  (cytosol)
   Genes: WP_036015423.1

121. Lysophospholipase L2 (2-acylglycerophosphotidate, n-C18:1)
   2-octadec-11-enoyl-sn-glycerol 3-phosphate + H2O => Glycerol 3-phosphate + 2 H+ + Octadecenoate (n-C18:1)  (cytosol)
   Genes: WP_036015423.1

122. Lysophospholipase L2 (2-acylglycerophosphoethanolamine, n-C12:0)
   2-Acyl-sn-glycero-3-phosphoethanolamine (n-C12:0) + H2O => Dodecanoate (n-C12:0) + Sn-Glycero-3-phosphoethanolamine + H+  (cytosol)
   Genes: WP_036015423.1

123. Glycerophosphodiester phosphodiesterase (Glycerophosphoethanolamine), EC 3.1.4.46
   Sn-Glycero-3-phosphoethanolamine + H2O => Ethanolamine + Glycerol 3-phosphate + H+  (cytosol)
   Genes: WP_029093906.1 or WP_029096895.1

124. Lysophospholipase L2 (2-acylglycerophosphoethanolamine, n-C14:0)
   2-Acyl-sn-glycero-3-phosphoethanolamine (n-C14:0) + H2O => Sn-Glycero-3-phosphoethanolamine + H+ + Tetradecanoate (n-C14:0)  (cytosol)
   Genes: WP_036015423.1

125. Lysophospholipase L2 (2-acylglycerophosphoethanolamine, n-C14:1)
   2-Acyl-sn-glycero-3-phosphoethanolamine (n-C14:1) + H2O => Sn-Glycero-3-phosphoethanolamine + H+ + Tetradecenoate (n-C14:1)  (cytosol)
   Genes: WP_036015423.1

126. Lysophospholipase L2 (2-acylglycerophosphoethanolamine, n-C16:0), EC 3.1.1.5
   2-Acyl-sn-glycero-3-phosphoethanolamine (n-C16:0) + H2O => Sn-Glycero-3-phosphoethanolamine + H+ + Hexadecanoate (n-C16:0)  (cytosol)
   Genes: WP_029093976.1 or WP_036015423.1

127. Lysophospholipase L2 (2-acylglycerophosphoethanolamine, n-C16:1)
   2-Acyl-sn-glycero-3-phosphoethanolamine (n-C16:1) + H2O => Sn-Glycero-3-phosphoethanolamine + H+ + Hexadecenoate (n-C16:1)  (cytosol)
   Genes: WP_036015423.1

128. Lysophospholipase L2 (2-acylglycerophosphoethanolamine, n-C18:0), EC 3.1.1.5
   2-Acyl-sn-glycero-3-phosphoethanolamine (n-C18:0) + H2O => Sn-Glycero-3-phosphoethanolamine + H+ + Octadecanoate (n-C18:0)  (cytosol)
   Genes: WP_029093976.1 or WP_036015423.1

129. Lysophospholipase L2 (2-acylglycerophosphoethanolamine, n-C18:1)
   2-Acyl-sn-glycero-3-phosphoethanolamine (n-C18:1) + H2O => Sn-Glycero-3-phosphoethanolamine + H+ + Octadecenoate (n-C18:1)  (cytosol)
   Genes: WP_036015423.1

130. Lysophospholipase L2 (2-acylglycerophosphoglycerol, n-C12:0)
   2-Acyl-sn-glycero-3-phosphoglycerol (n-C12:0) + H2O => Dodecanoate (n-C12:0) + Glycerophosphoglycerol + H+  (cytosol)
   Genes: WP_036015423.1

131. Glycerophosphodiester phosphodiesterase (Glycerophosphoglycerol), EC 3.1.4.46
   Glycerophosphoglycerol + H2O => Glycerol + Glycerol 3-phosphate + H+  (cytosol)
   Genes: WP_029093906.1 or WP_029096895.1

132. Lysophospholipase L2 (2-acylglycerophosphoglycerol, n-C14:0)
   2-Acyl-sn-glycero-3-phosphoglycerol (n-C14:0) + H2O => Glycerophosphoglycerol + H+ + Tetradecanoate (n-C14:0)  (cytosol)
   Genes: WP_036015423.1

133. Lysophospholipase L2 (2-acylglycerophosphoglycerol, n-C14:1)
   2-Acyl-sn-glycero-3-phosphoglycerol (n-C14:1) + H2O => Glycerophosphoglycerol + H+ + Tetradecenoate (n-C14:1)  (cytosol)
   Genes: WP_036015423.1

134. Lysophospholipase L2 (2-acylglycerophosphoglycerol, n-C16:0)
   2-Acyl-sn-glycero-3-phosphoglycerol (n-C16:0) + H2O => Glycerophosphoglycerol + H+ + Hexadecanoate (n-C16:0)  (cytosol)
   Genes: WP_036015423.1

135. Lysophospholipase L2 (2-acylglycerophosphoglycerol, n-C16:1)
   2-Acyl-sn-glycero-3-phosphoglycerol (n-C16:1) + H2O => Glycerophosphoglycerol + H+ + Hexadecenoate (n-C16:1)  (cytosol)
   Genes: WP_036015423.1

136. Lysophospholipase L2 (2-acylglycerophosphoglycerol, n-C18:0)
   2-Acyl-sn-glycero-3-phosphoglycerol (n-C18:0) + H2O => Glycerophosphoglycerol + H+ + Octadecanoate (n-C18:0)  (cytosol)
   Genes: WP_036015423.1

137. Lysophospholipase L2 (2-acylglycerophosphoglycerol, n-C18:1)
   2-Acyl-sn-glycero-3-phosphoglycerol (n-C18:1) + H2O => Glycerophosphoglycerol + H+ + Octadecenoate (n-C18:1)  (cytosol)
   Genes: WP_036015423.1

138. Phosphatidylglycerol phosphate phosphatase (periplasm, n-C14:0), EC 3.1.3.27
   H2O + Phosphatidylglycerophosphate (didodecanoyl, n-C12:0) => Phosphatidylglycerol (didodecanoyl, n-C12:0) + Phosphate  (periplasm)
   Genes: WP_029092961.1 or WP_084167078.1

139. Cardiolipin synthase (periplasmic, n-C12:0)
   2 Phosphatidylglycerol (didodecanoyl, n-C12:0) <=> Cardiolipin (tetradodecanoyl, n-C12:0) + Glycerol  (periplasm)
   Genes: WP_029093474.1

140. Cardiolipin hydrolase (periplasm, n-C12:0)
   Cardiolipin (tetradodecanoyl, n-C12:0) + H2O => H+ + 1,2-didodecanoyl-sn-glycerol 3-phosphate + Phosphatidylglycerol (didodecanoyl, n-C12:0)  (periplasm)

141. Phospholipase A1 (phosphatidate, n-C12:0) (periplasm), EC 3.1.1.32
   H2O + 1,2-didodecanoyl-sn-glycerol 3-phosphate => 2-dodecanoyl-sn-glycerol 3-phosphate + Dodecanoate (n-C12:0)  (periplasm)
   Genes: WP_029095484.1

142. Phospholipase A2 (phosphatidate, n-C12:0) (periplasm), EC 3.1.1.4
   H2O + 1,2-didodecanoyl-sn-glycerol 3-phosphate => 1-dodecanoyl-sn-glycerol 3-phosphate + Dodecanoate (n-C12:0) + H+  (periplasm)
   Genes: WP_029095484.1

143. Lysophospholipase L1 (2-acylglycerophosphotidate, n-C12:0) (periplasm), EC 3.1.1.5
   1-dodecanoyl-sn-glycerol 3-phosphate + H2O => Dodecanoate (n-C12:0) + Glycerol 3-phosphate + H+  (periplasm)
   Genes: WP_071605886.1

144. Phospholipase A1 (phosphatidylglycerol, n-C12:0) (periplasm)
   H2O + Phosphatidylglycerol (didodecanoyl, n-C12:0) => 2-Acyl-sn-glycero-3-phosphoglycerol (n-C12:0) + Dodecanoate (n-C12:0) + H+  (periplasm)
   Genes: WP_029095484.1

145. Phospholipase A2 (phosphatidylglycerol, n-C12:0) (periplasm)
   H2O + Phosphatidylglycerol (didodecanoyl, n-C12:0) => 1-Acyl-sn-glycero-3-phosphoglycerol (n-C12:0) + Dodecanoate (n-C12:0) + H+  (periplasm)
   Genes: WP_029095484.1

146. Lysophospholipase L1 (2-acylglycerophosphoglycerol, n-C12:0) (periplasm)
   1-Acyl-sn-glycero-3-phosphoglycerol (n-C12:0) + H2O => Dodecanoate (n-C12:0) + Glycerophosphoglycerol + H+  (periplasm)
   Genes: WP_071605886.1

147. Glycerophosphodiester phosphodiesterase (Glycerophosphoglycerol), EC 3.1.4.46
   Glycerophosphoglycerol + H2O => Glycerol + Glycerol 3-phosphate + H+  (periplasm)
   Genes: WP_029093906.1

148. Cardiolipin synthase (periplasmic, n-C14:0)
   2 Phosphatidylglycerol (ditetradecanoyl, n-C14:0) <=> Cardiolipin (tetratetradecanoyl, n-C14:0) + Glycerol  (periplasm)
   Genes: WP_029093474.1

149. Cardiolipin hydrolase (periplasm, n-C14:0)
   Cardiolipin (tetratetradecanoyl, n-C14:0) + H2O => H+ + 1,2-ditetradecanoyl-sn-glycerol 3-phosphate + Phosphatidylglycerol (ditetradecanoyl, n-C14:0)  (periplasm)

150. Phospholipase A1 (phosphatidate, n-C14:0) (periplasm), EC 3.1.1.32
   H2O + 1,2-ditetradecanoyl-sn-glycerol 3-phosphate => 2-tetradecanoyl-sn-glycerol 3-phosphate + Tetradecanoate (n-C14:0)  (periplasm)
   Genes: WP_029095484.1

151. Phospholipase A2 (phosphatidate, n-C14:0) (periplasm), EC 3.1.1.4
   H2O + 1,2-ditetradecanoyl-sn-glycerol 3-phosphate => 1-tetradecanoyl-sn-glycerol 3-phosphate + H+ + Tetradecanoate (n-C14:0)  (periplasm)
   Genes: WP_029095484.1

152. Lysophospholipase L1 (2-acylglycerophosphotidate, n-C14:0) (periplasm), EC 3.1.1.5
   1-tetradecanoyl-sn-glycerol 3-phosphate + H2O => Glycerol 3-phosphate + H+ + Tetradecanoate (n-C14:0)  (periplasm)
   Genes: WP_071605886.1

153. Phospholipase A1 (phosphatidylglycerol, n-C14:0) (periplasm)
   H2O + Phosphatidylglycerol (ditetradecanoyl, n-C14:0) => 2-Acyl-sn-glycero-3-phosphoglycerol (n-C14:0) + H+ + Tetradecanoate (n-C14:0)  (periplasm)
   Genes: WP_029095484.1

154. Phospholipase A2 (phosphatidylglycerol, n-C14:0) (periplasm)
   H2O + Phosphatidylglycerol (ditetradecanoyl, n-C14:0) => 1-Acyl-sn-glycero-3-phosphoglycerol (n-C14:0) + H+ + Tetradecanoate (n-C14:0)  (periplasm)
   Genes: WP_029095484.1

155. Lysophospholipase L1 (2-acylglycerophosphoglycerol, n-C14:0) (periplasm)
   1-Acyl-sn-glycero-3-phosphoglycerol (n-C14:0) + H2O => Glycerophosphoglycerol + H+ + Tetradecanoate (n-C14:0)  (periplasm)
   Genes: WP_071605886.1

156. Cardiolipin synthase (periplasmic, n-C14:1)
   2 Phosphatidylglycerol (ditetradec-7-enoyl, n-C14:1) <=> Cardiolipin (tetratetradec-7-enoyl, n-C14:1) + Glycerol  (periplasm)
   Genes: WP_029093474.1

157. Cardiolipin hydrolase (periplasm, n-C14:1)
   Cardiolipin (tetratetradec-7-enoyl, n-C14:1) + H2O => H+ + 1,2-ditetradec-7-enoyl-sn-glycerol 3-phosphate + Phosphatidylglycerol (ditetradec-7-enoyl, n-C14:1)  (periplasm)

158. Phospholipase A1 (phosphatidate, n-C14:1) (periplasm), EC 3.1.1.32
   H2O + 1,2-ditetradec-7-enoyl-sn-glycerol 3-phosphate => 2-tetradec-7-enoyl-sn-glycerol 3-phosphate + Tetradecenoate (n-C14:1)  (periplasm)
   Genes: WP_029095484.1

159. Phospholipase A2 (phosphatidate, n-C14:1) (periplasm), EC 3.1.1.4
   H2O + 1,2-ditetradec-7-enoyl-sn-glycerol 3-phosphate => 1-tetradec-7-enoyl-sn-glycerol 3-phosphate + H+ + Tetradecenoate (n-C14:1)  (periplasm)
   Genes: WP_029095484.1

160. Lysophospholipase L1 (2-acylglycerophosphotidate, n-C14:1) (periplasm), EC 3.1.1.5
   1-tetradec-7-enoyl-sn-glycerol 3-phosphate + H2O => Glycerol 3-phosphate + H+ + Tetradecenoate (n-C14:1)  (periplasm)
   Genes: WP_071605886.1

161. Phospholipase A1 (phosphatidylglycerol, n-C14:1) (periplasm)
   H2O + Phosphatidylglycerol (ditetradec-7-enoyl, n-C14:1) => 2-Acyl-sn-glycero-3-phosphoglycerol (n-C14:1) + H+ + Tetradecenoate (n-C14:1)  (periplasm)
   Genes: WP_029095484.1

162. Phospholipase A2 (phosphatidylglycerol, n-C14:1) (periplasm)
   H2O + Phosphatidylglycerol (ditetradec-7-enoyl, n-C14:1) => 1-Acyl-sn-glycero-3-phosphoglycerol (n-C14:1) + H+ + Tetradecenoate (n-C14:1)  (periplasm)
   Genes: WP_029095484.1

163. Lysophospholipase L1 (2-acylglycerophosphoglycerol, n-C14:1) (periplasm)
   1-Acyl-sn-glycero-3-phosphoglycerol (n-C14:1) + H2O => Glycerophosphoglycerol + H+ + Tetradecenoate (n-C14:1)  (periplasm)
   Genes: WP_071605886.1

164. Cardiolipin synthase (periplasmic, n-C16:0)
   2 Phosphatidylglycerol (dihexadecanoyl, n-C16:0) <=> Cardiolipin (tetrahexadecanoyl, n-C16:0) + Glycerol  (periplasm)
   Genes: WP_029093474.1

165. Cardiolipin hydrolase (periplasm, n-C16:0)
   Cardiolipin (tetrahexadecanoyl, n-C16:0) + H2O => H+ + 1,2-dihexadecanoyl-sn-glycerol 3-phosphate + Phosphatidylglycerol (dihexadecanoyl, n-C16:0)  (periplasm)

166. Phospholipase A1 (phosphatidate, n-C16:0) (periplasm), EC 3.1.1.32
   H2O + 1,2-dihexadecanoyl-sn-glycerol 3-phosphate => 2-hexadecanoyl-sn-glycerol 3-phosphate + Hexadecanoate (n-C16:0)  (periplasm)
   Genes: WP_029095484.1

167. Phospholipase A2 (phosphatidate, n-C16:0) (periplasm), EC 3.1.1.4
   H2O + 1,2-dihexadecanoyl-sn-glycerol 3-phosphate => 1-hexadecanoyl-sn-glycerol 3-phosphate + H+ + Hexadecanoate (n-C16:0)  (periplasm)
   Genes: WP_029095484.1

168. Lysophospholipase L1 (2-acylglycerophosphotidate, n-C16:0) (periplasm), EC 3.1.1.5
   1-hexadecanoyl-sn-glycerol 3-phosphate + H2O => Glycerol 3-phosphate + H+ + Hexadecanoate (n-C16:0)  (periplasm)
   Genes: WP_071605886.1

169. Phospholipase A1 (phosphatidylglycerol, n-C16:0) (periplasm)
   H2O + Phosphatidylglycerol (dihexadecanoyl, n-C16:0) => 2-Acyl-sn-glycero-3-phosphoglycerol (n-C16:0) + H+ + Hexadecanoate (n-C16:0)  (periplasm)
   Genes: WP_029095484.1

170. Phospholipase A2 (phosphatidylglycerol, n-C16:0) (periplasm)
   H2O + Phosphatidylglycerol (dihexadecanoyl, n-C16:0) => 1-Acyl-sn-glycero-3-phosphoglycerol (n-C16:0) + H+ + Hexadecanoate (n-C16:0)  (periplasm)
   Genes: WP_029095484.1

171. Lysophospholipase L1 (2-acylglycerophosphoglycerol, n-C16:0) (periplasm)
   1-Acyl-sn-glycero-3-phosphoglycerol (n-C16:0) + H2O => Glycerophosphoglycerol + H+ + Hexadecanoate (n-C16:0)  (periplasm)
   Genes: WP_071605886.1

172. Cardiolipin synthase (periplasmic, n-C16:1)
   2 Phosphatidylglycerol (dihexadec-9-enoyl, n-C16:1) <=> Cardiolipin (tetrahexadec-9-enoyl, n-C16:1) + Glycerol  (periplasm)
   Genes: WP_029093474.1

173. Cardiolipin hydrolase (periplasm, n-C16:1)
   Cardiolipin (tetrahexadec-9-enoyl, n-C16:1) + H2O => H+ + 1,2-dihexadec-9-enoyl-sn-glycerol 3-phosphate + Phosphatidylglycerol (dihexadec-9-enoyl, n-C16:1)  (periplasm)

174. Phosphatidate phosphatase (periplasmic, n-C16:1)
   H2O + 1,2-dihexadec-9-enoyl-sn-glycerol 3-phosphate => 1,2-Diacyl-sn-glycerol (dihexadec-9-enoyl, n-C16:1) + Phosphate  (periplasm)
   Genes: WP_084167078.1

175. Phospholipase A1 (phosphatidate, n-C16:1) (periplasm)
   H2O + 1,2-dihexadec-9-enoyl-sn-glycerol 3-phosphate => 2-hexadec-9-enoyl-sn-glycerol 3-phosphate + Hexadecenoate (n-C16:1)  (periplasm)
   Genes: WP_029095484.1

176. Phospholipase A2 (phosphatidate, n-C16:1) (periplasm)
   H2O + 1,2-dihexadec-9-enoyl-sn-glycerol 3-phosphate => 1-hexadec-9-enoyl-sn-glycerol 3-phosphate + H+ + Hexadecenoate (n-C16:1)  (periplasm)
   Genes: WP_029095484.1

177. Lysophospholipase L1 (2-acylglycerophosphotidate, n-C16:1) (periplasm)
   1-hexadec-9-enoyl-sn-glycerol 3-phosphate + H2O => Glycerol 3-phosphate + H+ + Hexadecenoate (n-C16:1)  (periplasm)
   Genes: WP_071605886.1

178. Phospholipase A1 (phosphatidylglycerol, n-C16:1) (periplasm)
   H2O + Phosphatidylglycerol (dihexadec-9-enoyl, n-C16:1) => 2-Acyl-sn-glycero-3-phosphoglycerol (n-C16:1) + H+ + Hexadecenoate (n-C16:1)  (periplasm)
   Genes: WP_029095484.1

179. Phospholipase A2 (phosphatidylglycerol, n-C16:1) (periplasm)
   H2O + Phosphatidylglycerol (dihexadec-9-enoyl, n-C16:1) => 1-Acyl-sn-glycero-3-phosphoglycerol (n-C16:1) + H+ + Hexadecenoate (n-C16:1)  (periplasm)
   Genes: WP_029095484.1

180. Lysophospholipase L1 (2-acylglycerophosphoglycerol, n-C16:1) (periplasm)
   1-Acyl-sn-glycero-3-phosphoglycerol (n-C16:1) + H2O => Glycerophosphoglycerol + H+ + Hexadecenoate (n-C16:1)  (periplasm)
   Genes: WP_071605886.1

181. Cardiolipin synthase (periplasmic, n-C18:0)
   2 Phosphatidylglycerol (dioctadecanoyl, n-C18:0) <=> Cardiolipin (tetraoctadecanoyl, n-C18:0) + Glycerol  (periplasm)
   Genes: WP_029093474.1

182. Cardiolipin hydrolase (periplasm, n-C18:0)
   Cardiolipin (tetraoctadecanoyl, n-C18:0) + H2O => H+ + 1,2-dioctadecanoyl-sn-glycerol 3-phosphate + Phosphatidylglycerol (dioctadecanoyl, n-C18:0)  (periplasm)

183. Phospholipase A1 (phosphatidate, n-C18:0) (periplasm), EC 3.1.1.32
   H2O + 1,2-dioctadecanoyl-sn-glycerol 3-phosphate => 2-octadecanoyl-sn-glycerol 3-phosphate + Octadecanoate (n-C18:0)  (periplasm)
   Genes: WP_029095484.1

184. Phospholipase A2 (phosphatidate, n-C18:0) (periplasm), EC 3.1.1.4
   H2O + 1,2-dioctadecanoyl-sn-glycerol 3-phosphate => 1-octadecanoyl-sn-glycerol 3-phosphate + H+ + Octadecanoate (n-C18:0)  (periplasm)
   Genes: WP_029095484.1

185. Lysophospholipase L1 (2-acylglycerophosphotidate, n-C18:0) (periplasm), EC 3.1.1.5
   1-octadecanoyl-sn-glycerol 3-phosphate + H2O => Glycerol 3-phosphate + H+ + Octadecanoate (n-C18:0)  (periplasm)
   Genes: WP_071605886.1

186. Phospholipase A1 (phosphatidylglycerol, n-C18:0) (periplasm)
   H2O + Phosphatidylglycerol (dioctadecanoyl, n-C18:0) => 2-Acyl-sn-glycero-3-phosphoglycerol (n-C18:0) + H+ + Octadecanoate (n-C18:0)  (periplasm)
   Genes: WP_029095484.1

187. Phospholipase A2 (phosphatidylglycerol, n-C18:0) (periplasm)
   H2O + Phosphatidylglycerol (dioctadecanoyl, n-C18:0) => 1-Acyl-sn-glycero-3-phosphoglycerol (n-C18:0) + H+ + Octadecanoate (n-C18:0)  (periplasm)
   Genes: WP_029095484.1

188. Lysophospholipase L1 (2-acylglycerophosphoglycerol, n-C18:0) (periplasm)
   1-Acyl-sn-glycero-3-phosphoglycerol (n-C18:0) + H2O => Glycerophosphoglycerol + H+ + Octadecanoate (n-C18:0)  (periplasm)
   Genes: WP_071605886.1

189. Cardiolipin synthase (periplasmic, n-C18:1)
   2 Phosphatidylglycerol (dioctadec-11-enoyl, n-C18:1) <=> Cardiolipin (tetraoctadec-11-enoyl, n-C18:1) + Glycerol  (periplasm)
   Genes: WP_029093474.1

190. Cardiolipin hydrolase (periplasm, n-C18:1)
   Cardiolipin (tetraoctadec-11-enoyl, n-C18:1) + H2O => H+ + 1,2-dioctadec-11-enoyl-sn-glycerol 3-phosphate + Phosphatidylglycerol (dioctadec-11-enoyl, n-C18:1)  (periplasm)

191. Phosphatidate phosphatase (periplasmic, n-C18:1)
   H2O + 1,2-dioctadec-11-enoyl-sn-glycerol 3-phosphate => 1,2-Diacyl-sn-glycerol (dioctadec-11-enoyl, n-C18:1) + Phosphate  (periplasm)
   Genes: WP_084167078.1

192. Phospholipase A1 (phosphatidate, n-C18:1) (periplasm)
   H2O + 1,2-dioctadec-11-enoyl-sn-glycerol 3-phosphate => 2-octadec-11-enoyl-sn-glycerol 3-phosphate + Octadecenoate (n-C18:1)  (periplasm)
   Genes: WP_029095484.1

193. Phospholipase A2 (phosphatidate, n-C18:1) (periplasm)
   H2O + 1,2-dioctadec-11-enoyl-sn-glycerol 3-phosphate => 1-octadec-11-enoyl-sn-glycerol 3-phosphate + H+ + Octadecenoate (n-C18:1)  (periplasm)
   Genes: WP_029095484.1

194. Lysophospholipase L1 (2-acylglycerophosphotidate, n-C18:1) (periplasm)
   1-octadec-11-enoyl-sn-glycerol 3-phosphate + H2O => Glycerol 3-phosphate + H+ + Octadecenoate (n-C18:1)  (periplasm)
   Genes: WP_071605886.1

195. Phospholipase A1 (phosphatidylglycerol, n-C18:1) (periplasm)
   H2O + Phosphatidylglycerol (dioctadec-11-enoyl, n-C18:1) => 2-Acyl-sn-glycero-3-phosphoglycerol (n-C18:1) + H+ + Octadecenoate (n-C18:1)  (periplasm)
   Genes: WP_029095484.1

196. Phospholipase A2 (phosphatidylglycerol, n-C18:1) (periplasm)
   H2O + Phosphatidylglycerol (dioctadec-11-enoyl, n-C18:1) => 1-Acyl-sn-glycero-3-phosphoglycerol (n-C18:1) + H+ + Octadecenoate (n-C18:1)  (periplasm)
   Genes: WP_029095484.1

197. Lysophospholipase L1 (2-acylglycerophosphoglycerol, n-C18:1) (periplasm)
   1-Acyl-sn-glycero-3-phosphoglycerol (n-C18:1) + H2O => Glycerophosphoglycerol + H+ + Octadecenoate (n-C18:1)  (periplasm)
   Genes: WP_071605886.1

198. Phosphatidylglycerol phosphate phosphatase (periplasm, n-C14:0)
   H2O + Phosphatidylglycerophosphate (ditetradecanoyl, n-C14:0) => Phosphatidylglycerol (ditetradecanoyl, n-C14:0) + Phosphate  (periplasm)
   Genes: WP_029092961.1 or WP_084167078.1

199. Phosphatidylglycerol phosphate phosphatase (periplasm, n-C14:1)
   H2O + Phosphatidylglycerophosphate (ditetradec-7-enoyl, n-C14:1) => Phosphatidylglycerol (ditetradec-7-enoyl, n-C14:1) + Phosphate  (periplasm)
   Genes: WP_029092961.1 or WP_084167078.1

200. Phosphatidylglycerol phosphate phosphatase (periplasm, n-C16:0), EC 3.1.3.27
   H2O + Phosphatidylglycerophosphate (dihexadecanoyl, n-C16:0) => Phosphatidylglycerol (dihexadecanoyl, n-C16:0) + Phosphate  (periplasm)
   Genes: WP_029092961.1 or WP_084167078.1

201. Phosphatidylglycerol phosphate phosphatase (periplasm, n-C16:1), EC 3.1.3.27
   H2O + Phosphatidylglycerophosphate (dihexadec-9-enoyl, n-C16:1) => Phosphatidylglycerol (dihexadec-9-enoyl, n-C16:1) + Phosphate  (periplasm)
   Genes: WP_029092961.1 or WP_084167078.1

202. Phosphatidylglycerol phosphate phosphatase (periplasm, n-C18:0), EC 3.1.3.27
   H2O + Phosphatidylglycerophosphate (dioctadecanoyl, n-C18:0) => Phosphatidylglycerol (dioctadecanoyl, n-C18:0) + Phosphate  (periplasm)
   Genes: WP_029092961.1 or WP_084167078.1

203. Phosphatidylglycerol phosphate phosphatase (periplasm, n-C18:1), EC 3.1.3.27
   H2O + Phosphatidylglycerophosphate (dioctadec-11-enoyl, n-C18:1) => Phosphatidylglycerol (dioctadec-11-enoyl, n-C18:1) + Phosphate  (periplasm)
   Genes: WP_029092961.1 or WP_084167078.1

204. Phospholipase A1 (phosphatidylethanolamine, n-C12:0) (periplasm)
   H2O + Phosphatidylethanolamine (didodecanoyl, n-C12:0) => 2-Acyl-sn-glycero-3-phosphoethanolamine (n-C12:0) + Dodecanoate (n-C12:0) + H+  (periplasm)
   Genes: WP_029095484.1

205. Phospholipase A1 (phosphatidylethanolamine, n-C14:0) (periplasm)
   H2O + Phosphatidylethanolamine (ditetradecanoyl, n-C14:0) => 2-Acyl-sn-glycero-3-phosphoethanolamine (n-C14:0) + H+ + Tetradecanoate (n-C14:0)  (periplasm)
   Genes: WP_029095484.1

206. Phospholipase A1 (phosphatidylethanolamine, n-C14:1) (periplasm)
   H2O + Phosphatidylethanolamine (ditetradec-7-enoyl, n-C14:1) => 2-Acyl-sn-glycero-3-phosphoethanolamine (n-C14:1) + H+ + Tetradecenoate (n-C14:1)  (periplasm)
   Genes: WP_029095484.1

207. Phospholipase A1 (phosphatidylethanolamine, n-C16:0) (periplasm), EC 3.1.1.32
   H2O + Phosphatidylethanolamine (dihexadecanoyl, n-C16:0) => 2-Acyl-sn-glycero-3-phosphoethanolamine (n-C16:0) + H+ + Hexadecanoate (n-C16:0)  (periplasm)
   Genes: WP_029095484.1

208. Phospholipase A1 (phosphatidylethanolamine, n-C16:1) (periplasm)
   H2O + Phosphatidylethanolamine (dihexadec-9enoyl, n-C16:1) => 2-Acyl-sn-glycero-3-phosphoethanolamine (n-C16:1) + H+ + Hexadecenoate (n-C16:1)  (periplasm)
   Genes: WP_029095484.1

209. Phospholipase A1 (phosphatidylethanolamine, n-C18:0) (periplasm), EC 3.1.1.32
   H2O + Phosphatidylethanolamine (dioctadecanoyl, n-C18:0) => 2-Acyl-sn-glycero-3-phosphoethanolamine (n-C18:0) + H+ + Octadecanoate (n-C18:0)  (periplasm)
   Genes: WP_029095484.1

210. Phospholipase A1 (phosphatidylethanolamine, n-C18:1) (periplasm)
   H2O + Phosphatidylethanolamine (dioctadec-11-enoyl, n-C18:1) => 2-Acyl-sn-glycero-3-phosphoethanolamine (n-C18:1) + H+ + Octadecenoate (n-C18:1)  (periplasm)
   Genes: WP_029095484.1

211. Phospholipase A2 (phosphatidylethanolamine, n-C12:0) (periplasm)
   H2O + Phosphatidylethanolamine (didodecanoyl, n-C12:0) => 1-Acyl-sn-glycero-3-phosphoethanolamine (n-C12:0) + Dodecanoate (n-C12:0) + H+  (periplasm)
   Genes: WP_029095484.1

212. Lysophospholipase L1 (2-acylglycerophosphoethanolamine, n-C12:0) (periplasm)
   1-Acyl-sn-glycero-3-phosphoethanolamine (n-C12:0) + H2O => Dodecanoate (n-C12:0) + Sn-Glycero-3-phosphoethanolamine + H+  (periplasm)
   Genes: WP_071605886.1

213. Glycerophosphodiester phosphodiesterase (Glycerophosphoethanolamine), EC 3.1.4.46
   Sn-Glycero-3-phosphoethanolamine + H2O => Ethanolamine + Glycerol 3-phosphate + H+  (periplasm)
   Genes: WP_029093906.1

214. Phospholipase A2 (phosphatidylethanolamine, n-C14:0) (periplasm)
   H2O + Phosphatidylethanolamine (ditetradecanoyl, n-C14:0) => 1-Acyl-sn-glycero-3-phosphoethanolamine (n-C14:0) + H+ + Tetradecanoate (n-C14:0)  (periplasm)
   Genes: WP_029095484.1

215. Lysophospholipase L1 (2-acylglycerophosphoethanolamine, n-C14:0) (periplasm)
   1-Acyl-sn-glycero-3-phosphoethanolamine (n-C14:0) + H2O => Sn-Glycero-3-phosphoethanolamine + H+ + Tetradecanoate (n-C14:0)  (periplasm)
   Genes: WP_071605886.1

216. Phospholipase A2 (phosphatidylethanolamine, n-C14:1) (periplasm)
   H2O + Phosphatidylethanolamine (ditetradec-7-enoyl, n-C14:1) => 1-Acyl-sn-glycero-3-phosphoethanolamine (n-C14:1) + H+ + Tetradecenoate (n-C14:1)  (periplasm)
   Genes: WP_029095484.1

217. Lysophospholipase L1 (2-acylglycerophosphoethanolamine, n-C14:1) (periplasm)
   1-Acyl-sn-glycero-3-phosphoethanolamine (n-C14:1) + H2O => Sn-Glycero-3-phosphoethanolamine + H+ + Tetradecenoate (n-C14:1)  (periplasm)
   Genes: WP_071605886.1

218. Phospholipase A2 (phosphatidylethanolamine, n-C16:0) (periplasm)
   H2O + Phosphatidylethanolamine (dihexadecanoyl, n-C16:0) => 1-Acyl-sn-glycero-3-phosphoethanolamine (n-C16:0) + H+ + Hexadecanoate (n-C16:0)  (periplasm)
   Genes: WP_029095484.1

219. Lysophospholipase L1 (2-acylglycerophosphoethanolamine, n-C16:0) (periplasm)
   1-Acyl-sn-glycero-3-phosphoethanolamine (n-C16:0) + H2O => Sn-Glycero-3-phosphoethanolamine + H+ + Hexadecanoate (n-C16:0)  (periplasm)
   Genes: WP_071605886.1

220. Phospholipase A2 (phosphatidylethanolamine, n-C16:1) (periplasm)
   H2O + Phosphatidylethanolamine (dihexadec-9enoyl, n-C16:1) => 1-Acyl-sn-glycero-3-phosphoethanolamine (n-C16:1) + H+ + Hexadecenoate (n-C16:1)  (periplasm)
   Genes: WP_029095484.1

221. Lysophospholipase L1 (2-acylglycerophosphoethanolamine, n-C16:1) (periplasm)
   1-Acyl-sn-glycero-3-phosphoethanolamine (n-C16:1) + H2O => Sn-Glycero-3-phosphoethanolamine + H+ + Hexadecenoate (n-C16:1)  (periplasm)
   Genes: WP_071605886.1

222. Phospholipase A2 (phosphatidylethanolamine, n-C18:0) (periplasm)
   H2O + Phosphatidylethanolamine (dioctadecanoyl, n-C18:0) => 1-Acyl-sn-glycero-3-phosphoethanolamine (n-C18:0) + H+ + Octadecanoate (n-C18:0)  (periplasm)
   Genes: WP_029095484.1

223. Lysophospholipase L1 (2-acylglycerophosphoethanolamine, n-C18:0) (periplasm)
   1-Acyl-sn-glycero-3-phosphoethanolamine (n-C18:0) + H2O => Sn-Glycero-3-phosphoethanolamine + H+ + Octadecanoate (n-C18:0)  (periplasm)
   Genes: WP_071605886.1

224. Phospholipase A2 (phosphatidylethanolamine, n-C18:1) (periplasm)
   H2O + Phosphatidylethanolamine (dioctadec-11-enoyl, n-C18:1) => 1-Acyl-sn-glycero-3-phosphoethanolamine (n-C18:1) + H+ + Octadecenoate (n-C18:1)  (periplasm)
   Genes: WP_029095484.1

225. Lysophospholipase L1 (2-acylglycerophosphoethanolamine, n-C18:1) (periplasm)
   1-Acyl-sn-glycero-3-phosphoethanolamine (n-C18:1) + H2O => Sn-Glycero-3-phosphoethanolamine + H+ + Octadecenoate (n-C18:1)  (periplasm)
   Genes: WP_071605886.1

Subsystem: Glycerophospholipid metabolism